Polyketide sugar unit biosynthesis - Brachybacterium huguangmaarense
KEGG pathway bhq00523
Organism: Brachybacterium huguangmaarense (Prokaryotes > Bacteria > Actinomycetota > Brachybacterium)
Genes are placed on KEGG's reference pathway by orthology. The organism may not use every step.
Class: Metabolism > Metabolism of terpenoids and polyketides

dTDP-L-Rha biosynthesis, Glc-1P => dTDP-L-Rha (module M00793, complete in this genome):
(1) D-Glucose 1-phosphate => dTDP-glucose. dTTP + D-Glucose 1-phosphate <=> Diphosphate + dTDP-glucose (R02328, EC 2.7.7.24). Catalysed by glucose-1-phosphate thymidylyltransferase: rfbA (BRM3_02290), BRM3_04945.
(2) dTDP-glucose => dTDP-4-oxo-6-deoxy-D-glucose. dTDP-glucose <=> dTDP-4-oxo-6-deoxy-D-glucose + H2O (R06513, EC 4.2.1.46). Catalysed by dTDP-glucose 4,6-dehydratase: rfbB (BRM3_02275), BRM3_10630.
(3) dTDP-4-oxo-6-deoxy-D-glucose <=> dTDP-4-dehydro-beta-L-rhamnose (R06514, EC 5.1.3.13). Catalysed by dTDP-4-dehydrorhamnose 3,5-epimerase/reductase: BRM3_02270.
(4) dTDP-4-dehydro-beta-L-rhamnose => dTDP-L-rhamnose. dTDP-L-rhamnose + NADP+ <=> dTDP-4-dehydro-beta-L-rhamnose + NADPH + H+ (R02777, EC 1.1.1.133). Catalysed by dTDP-4-dehydrorhamnose 3,5-epimerase/reductase: BRM3_02270.

Compounds on the reference map, across all species:
D-Glucose 1-phosphate; dTDP-4-dehydro-beta-L-rhamnose; dTDP-glucose; dTDP-6-deoxy-beta-L-talose; dTDP-L-rhamnose; dTDP-4-amino-4,6-dideoxy-D-glucose; dTDP-D-glucuronate; dTDP-3,4-dioxo-2,6-dideoxy-D-glucose; dTDP-D-fucose; dTDP-4-dimethylamino-4,6-dideoxy-5-C-methyl-D-allose; dTDP-4-oxo-5-C-methyl-L-rhamnose; dTDP-4-amino-4,6-dideoxy-5-C-methyl-D-allose; dTDP-4-oxo-6-deoxy-D-glucose; dTDP-3-oxo-6-deoxy-D-glucose; dTDP-3-oxo-4,6-dideoxy-D-glucose; dTDP-3-amino-3,4,6-trideoxy-D-glucose; dTDP-D-desosamine; dTDP-6-deoxy-D-allose; dTDP-3-methyl-4-oxo-2,6-dideoxy-L-allose; dTDP-L-mycarose; Maltol; dTDP-L-megosamine; dTDP-L-olivose; dTDP-L-oleandrose; dTDP-4-oxo-2,6-dideoxy-D-glucose; dTDP-3-amino-3,6-dideoxy-D-glucose; dTDP-4-oxo-6-deoxy-D-allose; dTDP-4-oxo-2,6-dideoxy-L-mannose; dTDP-4-oxo-2,6-dideoxy-D-allose; dTDP-D-mycaminose; dTDP-3-amino-2,3,6-trideoxy-4-keto-D-glucose; dTDP-5-dimethyl-L-lyxose; dTDP-3-oxo-2,6-dideoxy-D-glucose; dTDP-2,6-dideoxy-D-kanosamine; dTDP-D-angolosamine; dTDP-4-oxo-2,3,6-trideoxy-D-glucose; dTDP-4-amino-2,3,4,6-tetradeoxy-D-glucose; dTDP-D-forosamine; dTDP-3-methyl-4-oxo-2,6-dideoxy-D-glucose; dTDP-3-amino-3,6-dideoxy-alpha-D-galactopyranose; dTDP-3-dimethylamino-3,6-dideoxy-alpha-D-galactopyranose; dTDP-3-dehydro-6-deoxy-alpha-D-galactopyranose; dTDP-3-acetamido-3,6-dideoxy-alpha-D-galactopyranose; dTDP-alpha-D-fucofuranose; dTDP-3-O-methyl-4-oxo-2,6-dideoxy-L-mannose; dTDP-3-N,N-dimethylamino-2,3,6-trideoxy-4-keto-D-glucose; dTDP-3-N,N-dimethylamino-4-oxo-2,3,6-trideoxy-L-allose; dTDP-4-hydroxyamino-4,6-dideoxy-alpha-D-glucose; dTDP-4-deoxy-4-thio-alpha-D-digitoxose; dTDP-3-O-methyl-beta-L-rhamnose; dTDP-4-oxo-alpha-D-xylose; dTDP-4-oxo-2-deoxy-alpha-D-pentos-2-ene; dTDP-4-oxo-2-deoxy-beta-L-xylose; dTDP-4-amino-2,4-dideoxy-beta-L-xylose; dTDP-4-methylamino-2,4-dideoxy-beta-L-xylose; dTDP-4-ethylamino-3-O-methyl-2,4-dideoxy-L-threo-pentopyranose; dTDP-3-methyl-4-oxo-alpha-D-ribopyranose; dTDP-madurosamine

Modules complete in this genome:
- dTDP-L-Rha biosynthesis, Glc-1P => dTDP-L-Rha (M00793)

Related pathways:
- Novobiocin biosynthesis; Amino sugar and nucleotide sugar metabolism; Streptomycin biosynthesis
